A KEGG organism pathway
Organism: Actinobacillus lignieresii (Prokaryotes > Bacteria > other Gammaproteobacteria > Actinobacillus)
Projected from a reference pathway through KEGG orthologs, so not all of it need apply to this organism.

[Reaction sequence 1 (genes listed for only part of it)]
Step 1: L-Aspartate => 4-Phospho-L-aspartate. ATP + L-Aspartate <=> ADP + 4-Phospho-L-aspartate (R00480, EC 2.7.2.4). Catalysed by aspartate kinase: lysC (NCTC10568_00726); bifunctional aspartokinase / homoserine dehydrogenase 1: thrA (NCTC10568_01291).
Step 2: 4-Phospho-L-aspartate => L-Aspartate 4-semialdehyde. L-Aspartate 4-semialdehyde + Orthophosphate + NADP+ <=> 4-Phospho-L-aspartate + NADPH + H+ (R02291, EC 1.2.1.11). Catalysed by aspartate-semialdehyde dehydrogenase: asd (NCTC10568_00006).
Step 3: L-Aspartate 4-semialdehyde <=> L-Homoserine. L-Homoserine + NAD+ <=> L-Aspartate 4-semialdehyde + NADH + H+ (R01773, EC 1.1.1.3). Catalysed by bifunctional aspartokinase / homoserine dehydrogenase 1: thrA. Alternatively: L-Homoserine + NADP+ <=> L-Aspartate 4-semialdehyde + NADPH + H+ (R01775, EC 1.1.1.3). Catalysed by bifunctional aspartokinase / homoserine dehydrogenase 1: thrA.
Step 4: L-Homoserine <=> O-Succinyl-L-homoserine. Succinyl-CoA + L-Homoserine <=> CoA + O-Succinyl-L-homoserine (R01777, EC 2.3.1.46). Catalysed by homoserine O-acetyltransferase/O-succinyltransferase: metX (NCTC10568_01076).
Step 5: O-Succinyl-L-homoserine => L-Cystathionine. O-Succinyl-L-homoserine + L-Cysteine <=> L-Cystathionine + Succinate (R03260, EC 2.5.1.48). Catalysed by cystathionine gamma-synthase: metB (NCTC10568_00757).
Step 6: From the product of step 3: L-Homoserine => O-Phospho-L-homoserine. ATP + L-Homoserine <=> ADP + O-Phospho-L-homoserine (R01771, EC 2.7.1.39). Catalysed by homoserine kinase: thrB (NCTC10568_01292).
Step 7: O-Phospho-L-homoserine => L-Cystathionine. Reaction R13363. No gene is listed for this step.
Step 8: L-Cystathionine => L-Homocysteine. L-Cystathionine + H2O <=> L-Homocysteine + Ammonia + Pyruvate (R01286, EC 4.4.1.13). Catalysed by cysteine-S-conjugate beta-lyase: metC1 (NCTC10568_01203).
Step 9: L-Homocysteine => L-Methionine. 5-Methyltetrahydropteroyltri-L-glutamate + L-Homocysteine <=> Tetrahydropteroyltri-L-glutamate + L-Methionine (R04405, EC 2.1.1.14). Catalysed by 5-methyltetrahydropteroyltriglutamate--homocysteine methyltransferase: metE_3 (NCTC10568_01444), metE_4 (NCTC10568_01445).

[Reaction sequence 2]
Step 1: L-Serine <=> O-Acetyl-L-serine. L-Serine + Acetyl-CoA <=> O-Acetyl-L-serine + CoA (R00586, EC 2.3.1.30). Catalysed by serine O-acetyltransferase: cysE (NCTC10568_01794).
Step 2: O-Acetyl-L-serine + Hydrogen sulfide => L-Cysteine. O-Acetyl-L-serine + Hydrogen sulfide <=> L-Cysteine + Acetate (R00897, EC 2.5.1.47). Catalysed by cysteine synthase: cysK (NCTC10568_01293).

[Reaction sequence 3 (genes listed for only part of it)]
Step 1: L-Methionine => S-Adenosyl-L-methionine. Orthophosphate + Diphosphate + S-Adenosyl-L-methionine <=> ATP + L-Methionine + H2O (R00177, EC 2.5.1.6). Catalysed by S-adenosylmethionine synthetase: metK (NCTC10568_01355).
Step 2: S-Adenosyl-L-methionine => S-Adenosyl-L-homocysteine. Reaction R10404. No gene is listed for this step.
Step 3: S-Adenosyl-L-homocysteine => S-Ribosyl-L-homocysteine. S-Adenosyl-L-homocysteine + H2O <=> S-Ribosyl-L-homocysteine + Adenine (R00194, EC 3.2.2.9). Catalysed by adenosylhomocysteine nucleosidase: mtn (NCTC10568_01999).
Step 4: S-Ribosyl-L-homocysteine => L-Homocysteine. S-Ribosyl-L-homocysteine <=> (S)-4,5-Dihydroxypentane-2,3-dione + L-Homocysteine (R01291, EC 4.4.1.21). Catalysed by S-ribosylhomocysteine lyase: luxS (NCTC10568_01518).
Step 5: L-Homocysteine => L-Cystathionine. Reaction R10305. No gene is listed for this step.
Step 6: L-Cystathionine <=> L-Cysteine. Reaction R01001. No gene is listed for this step.

[Further reactions]
  5'-Methylthioadenosine => 5-Methylthio-D-ribose. 5'-Methylthioadenosine + H2O <=> Adenine + 5-Methylthio-D-ribose (R01401, EC 3.2.2.9). Catalysed by adenosylhomocysteine nucleosidase: mtn.
  5'-Methylthioadenosine => S-Methyl-5-thio-D-ribose 1-phosphate. 5'-Methylthioadenosine + Orthophosphate <=> Adenine + S-Methyl-5-thio-D-ribose 1-phosphate (R01402, EC 2.4.2.28). Catalysed by purine-nucleoside/S-methyl-5'-thioadenosine phosphorylase / adenosine deaminase: yfiH (NCTC10568_01088).
  Methanethiol => L-Methionine. O-Acetyl-L-homoserine + Methanethiol <=> L-Methionine + Acetate (R00651, EC 2.5.1.49). Catalysed by O-acetylhomoserine (thiol)-lyase: metC2 (NCTC10568_00733).
  L-Homoserine => O-Acetyl-L-homoserine. Acetyl-CoA + L-Homoserine <=> CoA + O-Acetyl-L-homoserine (R01776, EC 2.3.1.31). Catalysed by homoserine O-acetyltransferase/O-succinyltransferase: metX.
  O-Acetyl-L-homoserine => L-Homocysteine. O-Acetyl-L-homoserine + Hydrogen sulfide <=> L-Homocysteine + Acetate (R01287, EC 2.5.1.49). Catalysed by O-acetylhomoserine (thiol)-lyase: metC2.
  O-Acetyl-L-homoserine => L-Homocysteine. O-Acetyl-L-homoserine + Thiosulfate + Thioredoxin + H+ <=> L-Homocysteine + Sulfite + Thioredoxin disulfide + Acetate (R02026). Catalysed by cystathionine gamma-synthase: metB; O-acetylhomoserine (thiol)-lyase: metC2.
  O-Acetyl-L-homoserine => L-Cystathionine. O-Acetyl-L-homoserine + L-Cysteine <=> L-Cystathionine + Acetate (R03217, EC 2.5.1.48). Catalysed by cystathionine gamma-synthase: metB.
  O-Succinyl-L-homoserine => 2-Oxobutanoate. O-Succinyl-L-homoserine + H2O <=> 2-Oxobutanoate + Succinate + Ammonia (R00999, EC 2.5.1.48). Catalysed by cystathionine gamma-synthase: metB.
  2-Oxobutanoate <=> (S)-2-Aminobutanoate. (S)-2-Aminobutanoate + 2-Oxoglutarate <=> 2-Oxobutanoate + L-Glutamate (R10991, EC 2.6.1.42). Catalysed by branched-chain amino acid aminotransferase: ilvE_1 (NCTC10568_00081), ilvE_2 (NCTC10568_00082).
  (S)-2-Aminobutanoate => gamma-L-Glutamyl-L-2-aminobutyrate. ATP + L-Glutamate + (S)-2-Aminobutanoate <=> ADP + Orthophosphate + gamma-L-Glutamyl-L-2-aminobutyrate (R10993, EC 6.3.2.2). Catalysed by glutamate---cysteine ligase: gshA (NCTC10568_01805).
  O-Succinyl-L-homoserine => L-Homocysteine. O-Succinyl-L-homoserine + Hydrogen sulfide <=> L-Homocysteine + Succinate (R01288, EC 2.5.1.48). Catalysed by cystathionine gamma-synthase: metB.
  L-Cysteine <=> Pyruvate. L-Cysteine + H2O <=> Hydrogen sulfide + Pyruvate + Ammonia (R00782, EC 4.4.1.13). Catalysed by cysteine-S-conjugate beta-lyase: metC1.
  3-Sulfino-L-alanine => 3-Sulfinylpyruvate. 3-Sulfino-L-alanine + 2-Oxoglutarate <=> 3-Sulfinylpyruvate + L-Glutamate (R02619, EC 2.6.1.1). Catalysed by aspartate aminotransferase: aspC (NCTC10568_00779).
  L-Cysteine <=> Mercaptopyruvate. L-Cysteine + 2-Oxoglutarate <=> Mercaptopyruvate + Glutamate (R00896, EC 2.6.1.1). Catalysed by aspartate aminotransferase: aspC.
  L-Cysteate <=> 3-Sulfopyruvate. L-Cysteate + 2-Oxoglutarate <=> 3-Sulfopyruvate + L-Glutamate (R02433, EC 2.6.1.1). Catalysed by aspartate aminotransferase: aspC.
  L-Cystine => Thiocysteine. L-Cystine + H2O <=> Pyruvate + Ammonia + Thiocysteine (R02408, EC 4.4.1.13). Catalysed by cysteine-S-conjugate beta-lyase: metC1.
  L-Serine => Dehydroalanine. L-Serine <=> Dehydroalanine + H2O (R00590, EC 4.3.1.17). Catalysed by L-serine dehydratase: sdaA (NCTC10568_00439).
  O-Phospho-L-serine <=> 3-Phosphonooxypyruvate. O-Phospho-L-serine + 2-Oxoglutarate <=> 3-Phosphonooxypyruvate + L-Glutamate (R04173, EC 2.6.1.52). Catalysed by phosphoserine aminotransferase: serC (NCTC10568_00732).
  3-Phosphonooxypyruvate <=> 3-Phospho-D-glycerate. 3-Phospho-D-glycerate + NAD+ <=> 3-Phosphonooxypyruvate + NADH + H+ (R01513, EC 1.1.1.95). Catalysed by D-3-phosphoglycerate dehydrogenase / 2-oxoglutarate reductase: serA (NCTC10568_01775).
  O-Phospho-L-serine => L-Cysteine. O-Phospho-L-serine + Hydrogen sulfide <=> L-Cysteine + Orthophosphate (R07274, EC 2.5.1.47). Catalysed by cysteine synthase: cysK.
  (2R)-3-Sulfolactate <=> 3-Sulfopyruvate. (2R)-3-Sulfolactate + NAD+ <=> 3-Sulfopyruvate + NADH + H+ (R07136, EC 1.1.1.37). Catalysed by malate dehydrogenase: mdh (NCTC10568_01610).

This pathway is Cysteine and methionine metabolism - Actinobacillus lignieresii.
KEGG pathway alig00270
Class: Metabolism > Amino acid metabolism

[Modules complete in this genome]
  Cysteine biosynthesis, serine => cysteine (M00021)
  Methionine biosynthesis, aspartate => homoserine => methionine (M00017)
